UMP biosynthesis via de novo pathway in Winogradskyella aurantia

Class: Pyrimidine metabolism. Proteins placed by automatic annotation (unreviewed entries).

Sub-pathway: (S)-dihydroorotate from bicarbonate
Step 1 of 3: carbamoyl-phosphate synthase (glutamine-hydrolyzing) (EC 6.3.5.5); glutaminase (EC 3.5.1.2). Genes: carA (CA834_13405, A0A265UNE0)
  hydrogencarbonate + L-glutamine + 2 ATP + H2O = carbamoyl phosphate + L-glutamate + 2 ADP + phosphate + 2 H(+) [RHEA:18633]
  L-glutamine + H2O = L-glutamate + NH4(+) [RHEA:15889]
Step 2 of 3: aspartate carbamoyltransferase (EC 2.1.3.2). Genes: pyrB (CA834_14175, A0A265UMT2)
  carbamoyl phosphate + L-aspartate = N-carbamoyl-L-aspartate + phosphate + H(+) [RHEA:20013]

Sub-pathway: orotate from (S)-dihydroorotate (quinone route)
Step 1 of 1: dihydroorotate dehydrogenase (quinone) (EC 1.3.5.2). Genes: pyrD (CA834_12110, A0A265UR19)
  (S)-dihydroorotate + a quinone = orotate + a quinol [RHEA:30187]

Sub-pathway: UMP from orotate
Step 1 of 2: orotate phosphoribosyltransferase (EC 2.4.2.10). Genes: pyrE (CA834_13320, A0A265UN93)
  orotidine 5'-phosphate + diphosphate = orotate + 5-phospho-alpha-D-ribose 1-diphosphate [RHEA:10380]
Step 2 of 2: orotidine-5'-phosphate decarboxylase (EC 4.1.1.23). Genes: pyrF (CA834_09900, A0A265URM1)
  orotidine 5'-phosphate + H(+) = UMP + CO2 [RHEA:11596]
